One subsystem of Gut microbiome atlas model msp_1958, a genome-scale metabolic model of unclassified Sutterellaceae (metagenomic species pangenome msp_1958): 4 reactions.
The model file names no subsystems; reactions are grouped by the subsystem or pathway that their identifiers have in BiGG, VMH, KEGG or MetaCyc, so a group may be only a fragment of its pathway.

- NADH + O2 + H+ + Toluate => NAD + 4-Methylcyclohexa-3,5-diene-1,2-cis-diol-1-carboxylic acid in the cytosol. benzoate 1,2-dioxygenase (EC 1.14.12.-, 1.14.12.10), no gene assigned.
- NADPH + O2 + H+ + Toluate => NADP + 4-Methylcyclohexa-3,5-diene-1,2-cis-diol-1-carboxylic acid in the cytosol. rxn03603 (EC 1.14.12.-), no gene assigned.
- NADH + O2 + H+ + o-Toluate => NAD + 1,2-Dihydroxy-6-methylcyclohexa-3,5-dienecarboxylate in the cytosol. rxn03728 (EC 1.14.12.-), no gene assigned.
- NADH + O2 + H+ + m-toluate => NAD + 1,2-Dihydroxy-3-methylcyclohexa-3,5-dienecarboxylate in the cytosol. benzoate 1,2-dioxygenase (EC 1.14.12.-, 1.14.12.10), no gene assigned.

Subsystem: Xylene degradation